Pathway: Benzoate degradation - Granulibacter bethesdensis NIH3.1
KEGG pathway gbc00362
Organism: Granulibacter bethesdensis NIH3.1 (Prokaryotes > Bacteria > Alphaproteobacteria > Granulibacter)
The steps and any description are KEGG's general ones. This genome's genes are matched to them by orthology.
Class: Metabolism > Xenobiotics biodegradation and metabolism

[Reactions]
  2-Oxo-2,3-dihydrofuran-5-acetate => 3-Oxoadipate. 2-Oxo-2,3-dihydrofuran-5-acetate + H2O <=> 3-Oxoadipate (R02991, EC 3.1.1.24). Catalysed by 3-oxoadipate enol-lactonase / 4-carboxymuconolactone decarboxylase: GbCGDNIH3_0525.
  Cyclohexane-1-carboxylate => trans-4-Hydroxycyclohexanecarboxylate. Cyclohexane-1-carboxylate + 2 Reduced ferredoxin + Oxygen + 2 H+ <=> trans-4-Hydroxycyclohexanecarboxylate + 2 Oxidized ferredoxin + H2O (R13327, EC 1.14.15.40). Catalysed by ferredoxin, 2Fe-2S: GbCGDNIH3_0999, GbCGDNIH3_1942.
  2-Carboxy-2,5-dihydro-5-oxofuran-2-acetate <=> 2-Oxo-2,3-dihydrofuran-5-acetate. 2-Carboxy-2,5-dihydro-5-oxofuran-2-acetate <=> 2-Oxo-2,3-dihydrofuran-5-acetate + CO2 (R03470, EC 4.1.1.44). Catalysed by 4-carboxymuconolactone decarboxylase: GbCGDNIH3_0956; 3-oxoadipate enol-lactonase / 4-carboxymuconolactone decarboxylase: GbCGDNIH3_0525.
  (S)-3-Hydroxybutanoyl-CoA => Acetoacetyl-CoA. (S)-3-Hydroxybutanoyl-CoA + NADP+ <=> Acetoacetyl-CoA + NADPH + H+ (R01976, EC 1.1.1.157). Catalysed by 3-hydroxybutyryl-CoA dehydrogenase: GbCGDNIH3_2092.
  Acetoacetyl-CoA => Acetyl-CoA. 2 Acetyl-CoA <=> CoA + Acetoacetyl-CoA (R00238, EC 2.3.1.9). Catalysed by acetyl-CoA C-acetyltransferase: GbCGDNIH3_0447.
